Organism: Oryctes borbonicus. Proteins placed by automatic annotation (unreviewed entries).

Member: protein xylosyltransferase (EC 2.4.2.26). Genes: AMK59_5714 (A0A0T6B1C8)
  L-seryl-[protein] + UDP-alpha-D-xylose = 3-O-(beta-D-xylosyl)-L-seryl-[protein] + UDP + H(+) [RHEA:50192]

Pathway: chondroitin sulfate biosynthesis (glycan metabolism) in Oryctes borbonicus.
